Type IX secretion/gliding motility system in Hymenobacter swuensis DY53

Genome GCF_000576555.1 (Bacteroidota); 14 of 17 orthologous groups present.

- PorK, Type IX secretion system/gliding motility periplasmic component PorK/GldK, forms PorK-PorN ring (COG6063): HSW_RS02775 (WP_044000742.1, 339 aa)
- PorL, Type IX secretion system/gliding motility motor stator component PorL/GldL (COG6064): HSW_RS02780 (WP_044000743.1, 268 aa)
- PorM, Type IX secretion system/gliding motility motor rotor component PorM/GldM (COG6065): HSW_RS02785 (WP_044000744.1, 527 aa)
- PorN, Type IX secretion system/gliding motility periplasmic component PorN/GldN, forms PorK-PorN ring (COG6066): HSW_RS02790 (WP_052346039.1, 293 aa)
- PorP, Outer membrane porin, includes type IX secretion system component PorP/SprF (COG6067): HSW_RS01495 (WP_052345994.1, 350 aa), HSW_RS02770 (WP_044000741.1, 330 aa), HSW_RS08405 (WP_044001564.1, 322 aa)
- PorQ, Type IX secretion system outer membrane component PorQ (COG6068): HSW_RS16690 (WP_044002877.1, 351 aa)
- PorT, Type IX secretion system outer membrane porin PorT/SprT, contains beta-barrel domain (COG6069): HSW_RS02260 (WP_071883052.1, 245 aa), HSW_RS02275 (WP_044000663.1, 199 aa), HSW_RS03370 (WP_044000831.1, 226 aa), HSW_RS03520 (WP_052346071.1, 222 aa), HSW_RS03525 (WP_044000854.1, 247 aa), HSW_RS08360 (WP_044001556.1, 512 aa), HSW_RS12445 (WP_044002197.1, 387 aa), HSW_RS13520 (WP_052346430.1, 257 aa), HSW_RS15265 (WP_044002624.1, 371 aa), HSW_RS16785 (WP_044002898.1, 423 aa), HSW_RS18055 (WP_155833044.1, 470 aa), HSW_RS19975 (WP_052346665.1, 229 aa), HSW_RS21455 (WP_044003802.1, 259 aa), HSW_RS22410 (WP_052346020.1, 193 aa), HSW_RS22475 (WP_052346070.1, 198 aa)
- PorU, Type IX secretion system sortase component PorU (COG6070): HSW_RS03735 (WP_044000883.1, 1312 aa)
- PorV, Type IX secretion system outer membrane component PorV/LptO (COG6071): HSW_RS03730 (WP_044000882.1, 399 aa)
- Plug, Type IX secretion system periplasmic plug component (COG6074): HSW_RS07960 (WP_081768323.1, 446 aa)
- PorX, Response regulator PorX of type IX secretion system, combines REC and PglZ domains (COG6076): HSW_RS10610 (WP_044001905.1, 522 aa)
- SprA, Type IX secretion system outer membrane translocon component Sov/SprA (COG6073): HSW_RS19490 (WP_231501323.1, 2463 aa)
- CTD-A, Type IX system secreted protein, contains C-terminal sorting domain type A (COG6083): HSW_RS00565 (WP_155832736.1, 376 aa), HSW_RS01475 (WP_044000482.1, 1377 aa), HSW_RS01805 (WP_081768217.1, 570 aa), HSW_RS02850 (WP_052346041.1, 920 aa), HSW_RS03705 (WP_081768241.1, 401 aa), HSW_RS03710 (WP_044000880.1, 387 aa), HSW_RS03790 (WP_044000889.1, 928 aa), HSW_RS03905 (WP_044000906.1, 782 aa), HSW_RS04280 (WP_052346103.1, 387 aa), HSW_RS04355 (WP_044000969.1, 441 aa), HSW_RS04675 (WP_197031941.1, 435 aa), HSW_RS05260 (WP_081768258.1, 1116 aa), HSW_RS05775 (WP_044001197.1, 480 aa), HSW_RS06270 (WP_044001260.1, 288 aa), HSW_RS06385 (WP_155832853.1, 2101 aa), HSW_RS06440 (WP_044001280.1, 301 aa), HSW_RS07385 (WP_052346213.1, 943 aa), HSW_RS07535 (WP_044001442.1, 776 aa), HSW_RS07705 (WP_071883081.1, 1438 aa), HSW_RS07765 (WP_044001473.1, 1526 aa), HSW_RS07930 (WP_071883082.1, 511 aa), HSW_RS08260 (WP_081768326.1, 1006 aa), HSW_RS08610 (WP_044001591.1, 480 aa), HSW_RS08715 (WP_044001608.1, 941 aa), HSW_RS08725 (WP_155832889.1, 378 aa), HSW_RS08740 (WP_052346271.1, 465 aa), HSW_RS09965 (WP_044001812.1, 652 aa), HSW_RS10145 (WP_044001836.1, 766 aa), HSW_RS11030 (WP_044001969.1, 474 aa), HSW_RS11170 (WP_044001988.1, 672 aa), HSW_RS11810 (WP_044002095.1, 817 aa), HSW_RS11880 (WP_052346376.1, 569 aa), HSW_RS14100 (WP_044002457.1, 444 aa), HSW_RS14975 (WP_044002582.1, 748 aa), HSW_RS15010 (WP_044002588.1, 358 aa), HSW_RS15190 (WP_044002613.1, 623 aa), HSW_RS16275 (WP_081768454.1, 477 aa), HSW_RS16280 (WP_044002797.1, 473 aa), HSW_RS16300 (WP_155833011.1, 376 aa), HSW_RS16310 (WP_155833012.1, 657 aa), HSW_RS17815 (WP_044003103.1, 874 aa), HSW_RS18585 (WP_044003218.1, 788 aa), HSW_RS18615 (WP_071883143.1, 693 aa), HSW_RS18635 (WP_197031911.1, 355 aa), HSW_RS18955 (WP_197031912.1, 234 aa), HSW_RS19525 (WP_044005196.1, 549 aa), HSW_RS19570 (WP_052346649.1, 895 aa), HSW_RS19700 (WP_081768512.1, 766 aa), HSW_RS19730 (WP_197031915.1, 427 aa), HSW_RS19925 (WP_044003465.1, 742 aa), HSW_RS19945 (WP_081768518.1, 126 aa), HSW_RS20090 (WP_155833077.1, 582 aa), HSW_RS20475 (WP_044003580.1, 755 aa), HSW_RS20730 (WP_081768534.1, 544 aa), HSW_RS20755 (WP_044003661.1, 814 aa), HSW_RS21060 (WP_044003723.1, 2329 aa), HSW_RS21065 (WP_044003725.1, 1908 aa), HSW_RS21350 (WP_044003779.1, 152 aa), HSW_RS21545 (WP_044003822.1, 135 aa), HSW_RS21625 (WP_044003836.1, 744 aa), HSW_RS21660 (WP_052346738.1, 1468 aa), HSW_RS22385 (WP_155832781.1, 374 aa), HSW_RS22430 (WP_052346028.1, 936 aa), HSW_RS22460 (WP_081768232.1, 1571 aa), HSW_RS22495 (WP_197031939.1, 1524 aa), HSW_RS22530 (WP_052346133.1, 1196 aa), HSW_RS22550 (WP_052346154.1, 606 aa), HSW_RS22575 (WP_052346176.1, 588 aa), HSW_RS22645 (WP_052346228.1, 1113 aa), HSW_RS22655 (WP_052346236.1, 811 aa), HSW_RS22665 (WP_052346242.1, 849 aa), HSW_RS22675 (WP_052346249.1, 524 aa), HSW_RS22700 (WP_155832890.1, 480 aa), HSW_RS22725 (WP_052346287.1, 1444 aa), HSW_RS22745 (WP_052346296.1, 1377 aa), HSW_RS22775 (WP_052346327.1, 706 aa), HSW_RS22880 (WP_052346418.1, 913 aa), HSW_RS22900 (WP_155832981.1, 778 aa), HSW_RS22930 (WP_052346456.1, 584 aa), HSW_RS22935 (WP_155832988.1, 570 aa), HSW_RS22940 (WP_052346466.1, 710 aa), HSW_RS23015 (WP_197031897.1, 757 aa), HSW_RS23070 (WP_052346584.1, 150 aa), HSW_RS23115 (WP_081768497.1, 1159 aa), HSW_RS23190 (WP_052346672.1, 866 aa), HSW_RS23250 (WP_081768553.1, 718 aa), HSW_RS23265 (WP_052346743.1, 503 aa), HSW_RS23430 (WP_081768285.1, 576 aa), HSW_RS23540 (WP_071883106.1, 804 aa), HSW_RS23790 (WP_081768344.1, 484 aa), HSW_RS23905 (WP_155832723.1, 569 aa), HSW_RS24525 (WP_052346237.1, 661 aa), HSW_RS24610 (WP_071883146.1, 567 aa), HSW_RS24615 (WP_197031919.1, 626 aa), HSW_RS25010 (WP_071883151.1, 596 aa)
- CTD-B, Type IX system secreted protein, contains C-terminal sorting domain type B (COG6085): HSW_RS00215 (WP_197031862.1, 680 aa), HSW_RS07295 (WP_052346209.1, 832 aa), HSW_RS08400 (WP_081768328.1, 1619 aa), HSW_RS11165 (WP_081768376.1, 748 aa), HSW_RS14280 (WP_197031881.1, 644 aa), HSW_RS20105 (WP_044003501.1, 872 aa), HSW_RS23135 (WP_052346638.1, 1160 aa), HSW_RS23140 (WP_052346639.1, 1295 aa), HSW_RS24685 (WP_231501280.1, 161 aa), HSW_RS24810 (WP_081768431.1, 1535 aa)
Not found in this genome: PorW (COG6072), SprB (COG6075), CTD-C (COG6086)
